Organism: Breznakiella homolactica RmG30, genome GCF_016616095.2 (Spirochaetota); 1 of 1 orthologous groups of one pathway present.

- Eda, 2-keto-3-deoxy-6-phosphogluconate aldolase (COG0800; EC 4.1.2.14): JFL75_RS00580 (WP_215624766.1, 321 aa), JFL75_RS05800 (WP_215625744.1, 215 aa), JFL75_RS06765 (WP_215625921.1, 224 aa)

Pathway or system: Entner-Doudoroff pathway.
